Acinetobacter johnsonii ICE_NC

Carbohydrate-active enzymes of this genome, by CAZy family (locus or protein name [GenBank protein]).
Taxonomy ID: 40214
Lineage: cellular organisms; Bacteria; Pseudomonadati; Pseudomonadota; Gammaproteobacteria; Moraxellales; Moraxellaceae; Acinetobacter
Glycoside Hydrolases (GH) in 7 proteins; GlycosylTransferases (GT) in 25 proteins; Carbohydrate Esterases (CE) in 1 proteins; Carbohydrate-Binding Modules (CBM) in 4 proteins

GH3
  LZ086_10320 (NagZ) [USI85820.1]
GH23
  LZ086_05520 [USI87585.1]
  LZ086_08400 [USI87956.1]
GH23+CBM50+CBM50+CBM50+CBM50+CBM50+CBM50+CBM50+CBM50
  LZ086_07730 [USI87864.1]
GH24
  LZ086_17985 [USI86791.1]
GH25
  LZ086_12170 [USI88158.1]
GH103
  LZ086_07845 (MltB) [USI87880.1]
GT2
  LZ086_12835 [USI86134.1]
  LZ086_01155 [USI86997.1]
  LZ086_13010 [USI86156.1]
  LZ086_12965 [USI86148.1]
  LZ086_12975 [USI86150.1]
GT4
  LZ086_14910 (fragment) [USI86374.1]
  LZ086_13070 (fragment) [USI86163.1]
  LZ086_13050 [USI86160.1]
  LZ086_13060 (fragment) [USI86162.1]
  LZ086_14900 (fragment) [USI86372.1]
  LZ086_14905 (fragment) [USI86373.1]
  LZ086_14915 [USI86375.1]
  LZ086_16045 [USI86524.1]
  LZ086_13055 (fragment) [USI86161.1]
  LZ086_13065 (fragment) [USI88168.1]
GT25
  LZ086_16195 [USI86542.1]
GT28
  LZ086_14155 (MurG) [USI86288.1]
GT30
  LZ086_14270 [USI86305.1]
GT51
  LZ086_01930 (MrcB) [USI87101.1]
  LZ086_00790 (MtgA) [USI86942.1]
GT119
  LZ086_03355 (RodA) [USI87291.1]
  LZ086_11770 (FtsW) [USI86002.1]
GT122
  LZ086_12970 [USI86149.1]
GTnc
  LZ086_16200 [USI86543.1]
  LZ086_13015 (fragment) [USI86157.1]
CE11
  LZ086_14185 (LpxC) [USI86292.1]
CBM50
  LZ086_07775 [USI87870.1]
  LZ086_09260 (LysM) [USI88067.1]
CBM50+CBM50
  LZ086_12400 [USI86078.1]